Pathway: Chloroalkane and chloroalkene degradation - Parasphingorhabdus cellanae
KEGG pathway parj00625
Organism: Parasphingorhabdus cellanae (Prokaryotes > Bacteria > Alphaproteobacteria > Parasphingorhabdus)
The steps and any description are KEGG's general ones. This genome's genes are matched to them by orthology.
Only part of this genome's gene assignments is listed here.
Class: Metabolism > Xenobiotics biodegradation and metabolism

[Reactions]
* 1,2-Dichloroethane => 2-Chloroethanol. 1,2-Dichloroethane + H2O <=> 2-Chloroethanol + Hydrochloric acid (R05284, EC 3.8.1.5). Catalysed by haloalkane dehalogenase: J4G78_14405.
* Chloroacetic acid => Glycolate. Chloroacetic acid + H2O <=> Glycolate + Hydrochloric acid (R05287, EC 3.8.1.2). Catalysed by 2-haloacid dehalogenase: J4G78_11455.
* trans-1,3-Dichloropropene => trans-3-Chloro-2-propene-1-ol. trans-1,3-Dichloropropene + H2O <=> trans-3-Chloro-2-propene-1-ol + Hydrochloric acid (R05367, EC 3.8.1.5). Catalysed by haloalkane dehalogenase: J4G78_14405.
* trans-3-Chloro-2-propene-1-ol => trans-3-Chloroallyl aldehyde. trans-3-Chloro-2-propene-1-ol + NAD+ <=> trans-3-Chloroallyl aldehyde + NADH + H+ (R05233, EC 1.1.1.1). Catalysed by S-(hydroxymethyl)glutathione dehydrogenase / alcohol dehydrogenase: J4G78_05110, J4G78_17065.
* cis-1,3-Dichloropropene => cis-3-Chloro-2-propene-1-ol. cis-1,3-Dichloropropene + H2O <=> cis-3-Chloro-2-propene-1-ol + Hydrochloric acid (R05368, EC 3.8.1.5). Catalysed by haloalkane dehalogenase: J4G78_14405.
* cis-3-Chloro-2-propene-1-ol => cis-3-Chloroallyl aldehyde. cis-3-Chloro-2-propene-1-ol + NAD+ <=> cis-3-Chloroallyl aldehyde + NADH + H+ (R05234, EC 1.1.1.1). Catalysed by S-(hydroxymethyl)glutathione dehydrogenase / alcohol dehydrogenase: J4G78_05110, J4G78_17065.
